# RNA processing > RNA surveillance > exosome complex > associated co-factor activities > SUPERKILLER (SKI) regulation complex

Organism: Musa acuminata
Source: MapMan bin assignment (PLAZA 5.0)

RNA processing > RNA surveillance > exosome complex > associated co-factor activities > SUPERKILLER (SKI) regulation complex > RNA helicase component SKI2 (1):
Ma09_g03720

RNA processing > RNA surveillance > exosome complex > associated co-factor activities > SUPERKILLER (SKI) regulation complex > component SKI3 (1):
Ma09_g20240

RNA processing > RNA surveillance > exosome complex > associated co-factor activities > SUPERKILLER (SKI) regulation complex > component SKI8/VIP3 (1):
Ma02_g03740

RNA processing > RNA surveillance > exosome complex > associated co-factor activities > SUPERKILLER (SKI) regulation complex > associated EXO9 interaction GTPase (SKI7) (2):
Ma04_g21590, Ma04_g05440

Identifier: 16.4.1.2.6
Parent bin: RNA processing > RNA surveillance > exosome complex > associated co-factor activities
Child terms with annotated genes: RNA processing > RNA surveillance > exosome complex > associated co-factor activities > SUPERKILLER (SKI) regulation complex > RNA helicase component SKI2 (1); RNA processing > RNA surveillance > exosome complex > associated co-factor activities > SUPERKILLER (SKI) regulation complex > component SKI3 (1); RNA processing > RNA surveillance > exosome complex > associated co-factor activities > SUPERKILLER (SKI) regulation complex > component SKI8/VIP3 (1); RNA processing > RNA surveillance > exosome complex > associated co-factor activities > SUPERKILLER (SKI) regulation complex > associated EXO9 interaction GTPase (SKI7) (2)
